L-leucine biosynthesis in Pseudomonas helleri

Class: Amino-acid biosynthesis. Proteins placed by automatic annotation (unreviewed entries).

Sub-pathway: L-leucine from 3-methyl-2-oxobutanoate
Step 1 of 4: 2-isopropylmalate synthase (EC 2.3.3.13). Genes: leuA (GHO30_21375, A0A7X1WRV6)
  3-methyl-2-oxobutanoate + acetyl-CoA + H2O = (2S)-2-isopropylmalate + CoA + H(+) [RHEA:21524]
Step 2 of 4: 3-isopropylmalate dehydratase (EC 4.2.1.33). Genes: leuD (GHO30_08165, A0A0J6L5G5), leuC (GHO30_28155, A0A7X1WYW7), leuC (GHO30_08170, A0A7X1Y6C3), leuD (GHO30_28150, A0A7X1YDI3)
  (2R,3S)-3-isopropylmalate = (2S)-2-isopropylmalate [RHEA:32287]
Step 3 of 4: 3-isopropylmalate dehydrogenase (EC 1.1.1.85). Genes: leuB (GHO30_08160, A0A7X1Y6V7)
  (2R,3S)-3-isopropylmalate + NAD(+) = 4-methyl-2-oxopentanoate + CO2 + NADH [RHEA:32271]
Step 4 of 4: branched-chain-amino-acid transaminase (EC 2.6.1.42). Genes: GHO30_24245 (A0A6A7ZF55)
  L-leucine + 2-oxoglutarate = 4-methyl-2-oxopentanoate + L-glutamate [RHEA:18321]
  L-valine + 2-oxoglutarate = 3-methyl-2-oxobutanoate + L-glutamate [RHEA:24813]
  L-isoleucine + 2-oxoglutarate = (S)-3-methyl-2-oxopentanoate + L-glutamate [RHEA:24801]
